Organism: Rhodobacter maris. Proteins placed by automatic annotation (unreviewed entries).

Sub-pathway: dimethylallyl diphosphate from (2E)-4-hydroxy-3-methylbutenyl diphosphate
Step 1 of 1: 4-hydroxy-3-methylbut-2-enyl diphosphate reductase (EC 1.17.7.4). Genes: ispH (SAMN05877831_11165, A0A285SZN6)
  dimethylallyl diphosphate + 2 oxidized [2Fe-2S]-[ferredoxin] + H2O = (2E)-4-hydroxy-3-methylbut-2-enyl diphosphate + 2 reduced [2Fe-2S]-[ferredoxin] + 2 H(+) [RHEA:24825]
  isopentenyl diphosphate + 2 oxidized [2Fe-2S]-[ferredoxin] + H2O = (2E)-4-hydroxy-3-methylbut-2-enyl diphosphate + 2 reduced [2Fe-2S]-[ferredoxin] + 2 H(+) [RHEA:24488]

Sub-pathway: dimethylallyl diphosphate from isopentenyl diphosphate
Step 1 of 1: isopentenyl-diphosphate Delta-isomerase (EC 5.3.3.2). Genes: idi (SAMN05877831_10180, A0A285RFS3), idi (SAMN05877831_10580, A0A285SFX2)
  isopentenyl diphosphate = dimethylallyl diphosphate [RHEA:23284]

Pathway: dimethylallyl diphosphate biosynthesis (isoprenoid biosynthesis) in Rhodobacter maris.
